Protoporphyrin-IX biosynthesis in Flagellimonas zhangzhouensis

Class: Porphyrin-containing compound metabolism. Proteins placed by automatic annotation (unreviewed entries).

Sub-pathway: 5-aminolevulinate from L-glutamyl-tRNA(Glu)
Step 1 of 2: glutamyl-tRNA reductase (EC 1.2.1.70). Genes: hemA (SAMN04487892_1614, A0A1H2UIW6)
  (S)-4-amino-5-oxopentanoate + tRNA(Glu) + NADP(+) = L-glutamyl-tRNA(Glu) + NADPH + H(+) [RHEA:12344]
Step 2 of 2: glutamate-1-semialdehyde 2,1-aminomutase (EC 5.4.3.8). Genes: hemL (SAMN04487892_2251, A0A1H2VW28)
  (S)-4-amino-5-oxopentanoate = 5-aminolevulinate [RHEA:14265]

Sub-pathway: coproporphyrinogen-III from 5-aminolevulinate
Step 1 of 4: porphobilinogen synthase (EC 4.2.1.24). Genes: SAMN04487892_1621 (A0A1H2UJA2)
  2 5-aminolevulinate = porphobilinogen + 2 H2O + H(+) [RHEA:24064]
Step 4 of 4: uroporphyrinogen decarboxylase (EC 4.1.1.37). Genes: hemE (SAMN04487892_1617, A0A1H2UJ05)
  uroporphyrinogen III + 4 H(+) = coproporphyrinogen III + 4 CO2 [RHEA:19865]

Sub-pathway: protoporphyrinogen-IX from coproporphyrinogen-III (AdoMet route)
Step 1 of 1: coproporphyrinogen dehydrogenase (EC 1.3.98.3). Genes: SAMN04487892_2422 (A0A1H2WUK8)
  coproporphyrinogen III + 2 S-adenosyl-L-methionine = protoporphyrinogen IX + 2 5'-deoxyadenosine + 2 L-methionine + 2 CO2 [RHEA:15425]

Sub-pathway: protoporphyrin-IX from protoporphyrinogen-IX
Step 1 of 1. Genes: SAMN04487892_1597 (A0A1H2UHI3)
  protoporphyrinogen IX + 3 A = protoporphyrin IX + 3 AH2 [RHEA:62000]
